Organism: Scytalidium lignicola. Proteins placed by automatic annotation (unreviewed entries).

Sub-pathway: L-glutamate from 2-oxoglutarate and L-glutamine (NAD(+) route)
Step 1 of 1: glutamate synthase (NADH) (EC 1.4.1.14). Genes: B7463_g10217 (A0A3E2GY85)
  2 L-glutamate + NAD(+) = L-glutamine + 2-oxoglutarate + NADH + H(+) [RHEA:13753]

Pathway: L-glutamate biosynthesis via GLT pathway (amino-acid biosynthesis) in Scytalidium lignicola.
